Path2Models BMID000000141169: beta-Alanine metabolism
Organism: Geobacter sp. (strain M21)
2 reactions and 4 genes.
The model assigns no subsystems; reactions are grouped by the KEGG pathway of their KEGG reaction, so a group may be only a fragment of its pathway. Arrows are two-way because the pipeline did not curate directions.

reaction | equation | compartment | EC | gene rule | PMID
MNXR4088_i: (R)-Pantoate:beta-alanine ligase (AMP-forming) | H(+) + diphosphate(3-) + AMP + (R)-pantothenate <=> beta-alanine zwitterion + ATP + (R)-pantoate | intracellular | 6.3.2.1 | GM21_1239 or MetaCyc_GHKM_1265_MONOMER | -
MNXR855_i: L-aspartate 1-carboxy-lyase (beta-alanine-forming) | H(+) + L-aspartate(1-) <=> CO(2) + beta-alanine zwitterion | intracellular | 4.1.1.11, 4.1.1.15 | GM21_1240 or MetaCyc_GHKM_1266_MONOMER | -

Genes: GM21_1239, MetaCyc_GHKM_1265_MONOMER, GM21_1240, MetaCyc_GHKM_1266_MONOMER